Organism: Sporosarcina ureilytica. Proteins placed by automatic annotation (unreviewed entries).

Member. Genes: BI350_08205 (A0A1D8JFM7)
  (3R)-3-hydroxybutanoyl-CoA + [(3R)-hydroxybutanoate](n) = [(3R)-hydroxybutanoate](n+1) + CoA [RHEA:15405]

Pathway: poly-(R)-3-hydroxybutanoate biosynthesis (biopolymer metabolism) in Sporosarcina ureilytica.
